Betaine biosynthesis via choline pathway in Salipiger pallidus

Class: Amine and polyamine biosynthesis. Proteins placed by automatic annotation (unreviewed entries).

Sub-pathway: betaine aldehyde from choline (cytochrome c reductase route)
Step 1 of 1: choline dehydrogenase (EC 1.1.99.1). Genes: betA (GCM10011415_06220, A0A8J2ZGV5)
  choline + A = betaine aldehyde + AH2 [RHEA:17433]

Sub-pathway: betaine from betaine aldehyde
Step 1 of 1: betaine-aldehyde dehydrogenase (EC 1.2.1.8). Genes: betB (GCM10011415_06210, A0A8J2ZH99)
  betaine aldehyde + NAD(+) + H2O = glycine betaine + NADH + 2 H(+) [RHEA:15305]

Not placed at a step:
Other members. Genes: betI (GCM10011415_06190, A0A8J3EF32)
